# Cellular respiration > oxidative phosphorylation > ATP synthase complex > peripheral MF1 subcomplex > subunit gamma

Organism: Cucumis sativus
Source: MapMan bin assignment (MapMan store resource 536)

Genes assigned to this bin (1):
- csav3_1g005960

Identifier: 2.4.6.2.3
Parent bin: Cellular respiration > oxidative phosphorylation > ATP synthase complex > peripheral MF1 subcomplex
